Organism: Alcanivorax profundi. Proteins placed by automatic annotation (unreviewed entries).

Sub-pathway: phosphatidylethanolamine from CDP-diacylglycerol
Step 2 of 2: phosphatidylserine decarboxylase (EC 4.1.1.65). Genes: psd (D4A39_05490, A0A418XY41)
  a 1,2-diacyl-sn-glycero-3-phospho-L-serine + H(+) = a 1,2-diacyl-sn-glycero-3-phosphoethanolamine + CO2 [RHEA:20828]

Pathway: phosphatidylethanolamine biosynthesis (phospholipid metabolism) in Alcanivorax profundi.
